UMP biosynthesis via de novo pathway in Cellulomonas hominis

Class: Pyrimidine metabolism. Proteins placed by automatic annotation (unreviewed entries).

Sub-pathway: (S)-dihydroorotate from bicarbonate
Step 1 of 3: carbamoyl-phosphate synthase (glutamine-hydrolyzing) (EC 6.3.5.5); glutaminase (EC 3.5.1.2). Genes: carA (CHO01_01580, A0A511F6X3)
  hydrogencarbonate + L-glutamine + 2 ATP + H2O = carbamoyl phosphate + L-glutamate + 2 ADP + phosphate + 2 H(+) [RHEA:18633]
  L-glutamine + H2O = L-glutamate + NH4(+) [RHEA:15889]
Step 1 of 3: carbamoyl-phosphate synthase (glutamine-hydrolyzing) (EC 6.3.5.5); carbamoyl-phosphate synthase (ammonia) (EC 6.3.4.16). Genes: carB (CHO01_01590, A0A511F768)
  hydrogencarbonate + L-glutamine + 2 ATP + H2O = carbamoyl phosphate + L-glutamate + 2 ADP + phosphate + 2 H(+) [RHEA:18633]
  hydrogencarbonate + NH4(+) + 2 ATP = carbamoyl phosphate + 2 ADP + phosphate + 2 H(+) [RHEA:18029]
Step 2 of 3: aspartate carbamoyltransferase (EC 2.1.3.2). Genes: pyrB (CHO01_01550, A0A511F6W8)
  carbamoyl phosphate + L-aspartate = N-carbamoyl-L-aspartate + phosphate + H(+) [RHEA:20013]
Step 3 of 3: dihydroorotase (EC 3.5.2.3). Genes: pyrC (CHO01_01560, A0A511F706)
  (S)-dihydroorotate + H2O = N-carbamoyl-L-aspartate + H(+) [RHEA:24296]

Sub-pathway: orotate from (S)-dihydroorotate (quinone route)
Step 1 of 1: dihydroorotate dehydrogenase (quinone) (EC 1.3.5.2). Genes: pyrD (CHO01_32470, A0A511FFY8)
  (S)-dihydroorotate + a quinone = orotate + a quinol [RHEA:30187]

Sub-pathway: UMP from orotate
Step 1 of 2: orotate phosphoribosyltransferase (EC 2.4.2.10). Genes: pyrE (CHO01_03990, A0A511F7T7)
  orotidine 5'-phosphate + diphosphate = orotate + 5-phospho-alpha-D-ribose 1-diphosphate [RHEA:10380]
Step 2 of 2: orotidine-5'-phosphate decarboxylase (EC 4.1.1.23). Genes: pyrF (CHO01_01600, A0A511F911)
  orotidine 5'-phosphate + H(+) = UMP + CO2 [RHEA:11596]
